Cell cycle organisation > mitosis and meiosis > metaphase to anaphase transition > Anaphase-Promoting Complex/Cyclosome (APC/C)-dependent ubiquitination > APC/C E3 ubiquitin protein ligase complex > platform subcomplex > component APC1
Lupinus albus, MapMan bin assignment (PLAZA 5.0)

Identifier: 13.3.3.1.1.1.1
Parent bin: Cell cycle organisation > mitosis and meiosis > metaphase to anaphase transition > Anaphase-Promoting Complex/Cyclosome (APC/C)-dependent ubiquitination > APC/C E3 ubiquitin protein ligase complex > platform subcomplex

Genes assigned to this bin (1):
- Lalb_Chr04g0250511
